Organism: Massilia polaris. Proteins placed by automatic annotation (unreviewed entries).

Sub-pathway: iminoaspartate from L-aspartate (oxidase route)
Step 1 of 1: L-aspartate oxidase (EC 1.4.3.16). Genes: nadB (HHL21_03600, A0A848HG48)
  L-aspartate + O2 = iminosuccinate + H2O2 [RHEA:25876]

Sub-pathway: quinolinate from L-kynurenine
Step 2 of 3: kynureninase (EC 3.7.1.3). Genes: kynU (HHL21_01100, A0A848HI39)
  L-kynurenine + H2O = anthranilate + L-alanine + H(+) [RHEA:16813]
  3-hydroxy-L-kynurenine + H2O = 3-hydroxyanthranilate + L-alanine + H(+) [RHEA:25143]

Sub-pathway: quinolinate from iminoaspartate
Step 1 of 1: quinolinate synthase (EC 2.5.1.72). Genes: nadA (HHL21_03580, A0A848HJ23)
  iminosuccinate + dihydroxyacetone phosphate = quinolinate + phosphate + 2 H2O + H(+) [RHEA:25888]

Sub-pathway: nicotinate D-ribonucleotide from quinolinate
Step 1 of 1: nicotinate-nucleotide diphosphorylase (carboxylating) (EC 2.4.2.19). Genes: HHL21_03585 (A0A848HJQ4)
  nicotinate beta-D-ribonucleotide + CO2 + diphosphate = quinolinate + 5-phospho-alpha-D-ribose 1-diphosphate + 2 H(+) [RHEA:12733]

Sub-pathway: deamido-NAD(+) from nicotinate D-ribonucleotide
Step 1 of 1: nicotinate-nucleotide adenylyltransferase (EC 2.7.7.18). Genes: nadD (HHL21_08990, A0A848HJ36)
  nicotinate beta-D-ribonucleotide + ATP + H(+) = deamido-NAD(+) + diphosphate [RHEA:22860]

Sub-pathway: NAD(+) from deamido-NAD(+) (L-Gln route)
Step 1 of 1: NAD(+) synthase (glutamine-hydrolyzing) (EC 6.3.5.1). Genes: nadE (HHL21_11910, A0A848HKT6)
  deamido-NAD(+) + L-glutamine + ATP + H2O = L-glutamate + AMP + diphosphate + NAD(+) + H(+) [RHEA:24384]

Pathway: NAD(+) biosynthesis (cofactor biosynthesis) in Massilia polaris.
